L-kynurenine degradation in Bipolaris maydis ATCC 48331

Class: Amino-acid degradation. Proteins placed by automatic annotation (unreviewed entries).

Sub-pathway: L-alanine and anthranilate from L-kynurenine
Step 1 of 1: kynureninase (EC 3.7.1.3). Genes: BNA5 (COCC4DRAFT_140884, N4XCF3), BNA5 (COCC4DRAFT_40411, N4XEP7)
  L-kynurenine + H2O = anthranilate + L-alanine + H(+) [RHEA:16813]
  3-hydroxy-L-kynurenine + H2O = 3-hydroxyanthranilate + L-alanine + H(+) [RHEA:25143]
